Organism: Thermoflavimicrobium dichotomicum. Proteins placed by automatic annotation (unreviewed entries).

Sub-pathway: L-ornithine and urea from L-arginine
Step 1 of 1: arginase (EC 3.5.3.1). Genes: SAMN05421852_11978 (A0A1I3TUH9)
  L-arginine + H2O = urea + L-ornithine [RHEA:20569]

Pathway: urea cycle (nitrogen metabolism) in Thermoflavimicrobium dichotomicum.
